One subsystem of EMBL GEMs Bartonella koehlerae C 29, a genome-scale metabolic model of Bartonella koehlerae C 29: 113 reactions and 11 genes.
The model file names no subsystems; reactions are grouped by the subsystem or pathway that their identifiers have in BiGG, VMH, KEGG or MetaCyc, so a group may be only a fragment of its pathway.

1. Acyl-(acyl carrier protein):phosphate acyltransferase (C12:0)
   Dodecanoyl-ACP (n-C12:0ACP) + H+ + Phosphate => Acyl carrier protein + Dodecanoly-phosphate (n-C12:0)  (cytosol)
   Genes: WP_034459202.1 or (WP_011180466.1 and WP_034459202.1)

2. Acyl-phosphate:glycerol-3-phosphate acyltransferase (C12:0)
   Dodecanoly-phosphate (n-C12:0) + Glycerol 3-phosphate => 1-dodecanoyl-sn-glycerol 3-phosphate + H+ + Phosphate  (cytosol)
   Genes: WP_034459253.1

3. 1-tetradecanoyl-sn-glycerol 3-phosphate O-acyltransferase (n-C12:0), EC 2.3.1.51
   1-dodecanoyl-sn-glycerol 3-phosphate + Dodecanoyl-ACP (n-C12:0ACP) => Acyl carrier protein + 1,2-didodecanoyl-sn-glycerol 3-phosphate  (cytosol)
   Genes: WP_084790487.1

4. CDP-diacylglycerol synthetase (n-C12:0), EC 2.7.7.41
   CTP + H+ + 1,2-didodecanoyl-sn-glycerol 3-phosphate => CDP-1,2-didodecanoylglycerol + Diphosphate  (cytosol)
   Genes: WP_034459070.1

5. Phosphatidylglycerol synthase (n-C12:0), EC 2.7.8.5
   CDP-1,2-didodecanoylglycerol + Glycerol 3-phosphate => CMP + H+ + Phosphatidylglycerophosphate (didodecanoyl, n-C12:0)  (cytosol)
   Genes: WP_034460189.1

6. Phosphatidylglycerol phosphate phosphatase (n-C14:0), EC 3.1.3.27
   H2O + Phosphatidylglycerophosphate (didodecanoyl, n-C12:0) => Phosphatidylglycerol (didodecanoyl, n-C12:0) + Phosphate  (cytosol)

7. Phosphatidylserine syntase (n-C12:0), EC 2.7.8.8
   CDP-1,2-didodecanoylglycerol + L-Serine => CMP + H+ + Phosphatidylserine (didodecanoyl, n-C12:0)  (cytosol)

8. Phosphatidylserine decarboxylase (n-C12:0), EC 4.1.1.65
   H+ + Phosphatidylserine (didodecanoyl, n-C12:0) => CO2 + Phosphatidylethanolamine (didodecanoyl, n-C12:0)  (cytosol)
   Genes: WP_034458880.1

9. Acyl-(acyl carrier protein):phosphate acyltransferase (C14:0)
   H+ + Myristoyl-ACP (n-C14:0ACP) + Phosphate => Acyl carrier protein + Tetradecanoyl-phosphate (n-C14:0)  (cytosol)
   Genes: WP_034459202.1 or (WP_011180466.1 and WP_034459202.1)

10. Acyl-phosphate:glycerol-3-phosphate acyltransferase (C14:0)
   Glycerol 3-phosphate + Tetradecanoyl-phosphate (n-C14:0) => 1-tetradecanoyl-sn-glycerol 3-phosphate + H+ + Phosphate  (cytosol)
   Genes: WP_034459253.1

11. 1-tetradecanoyl-sn-glycerol 3-phosphate O-acyltransferase (n-C14:0), EC 2.3.1.51
   1-tetradecanoyl-sn-glycerol 3-phosphate + Myristoyl-ACP (n-C14:0ACP) => Acyl carrier protein + 1,2-ditetradecanoyl-sn-glycerol 3-phosphate  (cytosol)
   Genes: WP_084790487.1

12. CDP-diacylglycerol synthetase (n-C14:0), EC 2.7.7.41
   CTP + H+ + 1,2-ditetradecanoyl-sn-glycerol 3-phosphate => CDP-1,2-ditetradecanoylglycerol + Diphosphate  (cytosol)
   Genes: WP_034459070.1

13. Phosphatidylglycerol synthase (n-C14:0)
   CDP-1,2-ditetradecanoylglycerol + Glycerol 3-phosphate => CMP + H+ + Phosphatidylglycerophosphate (ditetradecanoyl, n-C14:0)  (cytosol)
   Genes: WP_034460189.1

14. Phosphatidylglycerol phosphate phosphatase (n-C14:0)
   H2O + Phosphatidylglycerophosphate (ditetradecanoyl, n-C14:0) => Phosphatidylglycerol (ditetradecanoyl, n-C14:0) + Phosphate  (cytosol)

15. Phosphatidylserine syntase (n-C14:0)
   CDP-1,2-ditetradecanoylglycerol + L-Serine => CMP + H+ + Phosphatidylserine (ditetradecanoyl, n-C14:0)  (cytosol)

16. Phosphatidylserine decarboxylase (n-C14:0)
   H+ + Phosphatidylserine (ditetradecanoyl, n-C14:0) => CO2 + Phosphatidylethanolamine (ditetradecanoyl, n-C14:0)  (cytosol)
   Genes: WP_034458880.1

17. Acyl-(acyl carrier protein):phosphate acyltransferase (C14:1)
   H+ + Phosphate + Cis-tetradec-7-enoyl-[acyl-carrier protein] (n-C14:1) => Acyl carrier protein + Tetradecanoyl-phosphate (n-C14:1)  (cytosol)
   Genes: WP_034459202.1 or (WP_011180466.1 and WP_034459202.1)

18. Acyl-phosphate:glycerol-3-phosphate acyltransferase (C14:1)
   Glycerol 3-phosphate + Tetradecanoyl-phosphate (n-C14:1) => 1-tetradec-7-enoyl-sn-glycerol 3-phosphate + H+ + Phosphate  (cytosol)
   Genes: WP_034459253.1

19. 1-tetradec-7-enoyl-sn-glycerol 3-phosphate O-acyltransferase (n-C14:1), EC 2.3.1.51
   1-tetradec-7-enoyl-sn-glycerol 3-phosphate + Cis-tetradec-7-enoyl-[acyl-carrier protein] (n-C14:1) => Acyl carrier protein + 1,2-ditetradec-7-enoyl-sn-glycerol 3-phosphate  (cytosol)
   Genes: WP_084790487.1

20. CDP-diacylglycerol synthetase (n-C14:1), EC 2.7.7.41
   CTP + H+ + 1,2-ditetradec-7-enoyl-sn-glycerol 3-phosphate => CDP-1,2-ditetradec-7-enoylglycerol + Diphosphate  (cytosol)
   Genes: WP_034459070.1

21. Phosphatidylglycerol synthase (n-C14:1)
   CDP-1,2-ditetradec-7-enoylglycerol + Glycerol 3-phosphate => CMP + H+ + Phosphatidylglycerophosphate (ditetradec-7-enoyl, n-C14:1)  (cytosol)
   Genes: WP_034460189.1

22. Phosphatidylglycerol phosphate phosphatase (n-C14:1)
   H2O + Phosphatidylglycerophosphate (ditetradec-7-enoyl, n-C14:1) => Phosphatidylglycerol (ditetradec-7-enoyl, n-C14:1) + Phosphate  (cytosol)

23. Phosphatidylserine syntase (n-C14:1)
   CDP-1,2-ditetradec-7-enoylglycerol + L-Serine => CMP + H+ + Phosphatidylserine (ditetradec-7-enoyl, n-C14:1)  (cytosol)

24. Phosphatidylserine decarboxylase (n-C14:1)
   H+ + Phosphatidylserine (ditetradec-7-enoyl, n-C14:1) => CO2 + Phosphatidylethanolamine (ditetradec-7-enoyl, n-C14:1)  (cytosol)
   Genes: WP_034458880.1

25. Acyl-(acyl carrier protein):phosphate acyltransferase (C16:0)
   H+ + Palmitoyl-ACP (n-C16:0ACP) + Phosphate => Acyl carrier protein + Hexadecanoyl-phosphate (n-C16:0)  (cytosol)
   Genes: WP_034459202.1 or (WP_011180466.1 and WP_034459202.1)

26. Acyl-phosphate:glycerol-3-phosphate acyltransferase (C16:0)
   Glycerol 3-phosphate + Hexadecanoyl-phosphate (n-C16:0) => 1-hexadecanoyl-sn-glycerol 3-phosphate + H+ + Phosphate  (cytosol)
   Genes: WP_034459253.1

27. 1-hexadecanoyl-sn-glycerol 3-phosphate O-acyltransferase (n-C16:0), EC 2.3.1.51
   1-hexadecanoyl-sn-glycerol 3-phosphate + Palmitoyl-ACP (n-C16:0ACP) => Acyl carrier protein + 1,2-dihexadecanoyl-sn-glycerol 3-phosphate  (cytosol)
   Genes: WP_084790487.1

28. CDP-diacylglycerol synthetase (n-C16:0), EC 2.7.7.41
   CTP + H+ + 1,2-dihexadecanoyl-sn-glycerol 3-phosphate => CDP-1,2-dihexadecanoylglycerol + Diphosphate  (cytosol)
   Genes: WP_034459070.1

29. Phosphatidylglycerol synthase (n-C16:0), EC 2.7.8.5
   CDP-1,2-dihexadecanoylglycerol + Glycerol 3-phosphate => CMP + H+ + Phosphatidylglycerophosphate (dihexadecanoyl, n-C16:0)  (cytosol)
   Genes: WP_034460189.1

30. Phosphatidylglycerol phosphate phosphatase (n-C16:0), EC 3.1.3.27
   H2O + Phosphatidylglycerophosphate (dihexadecanoyl, n-C16:0) => Phosphatidylglycerol (dihexadecanoyl, n-C16:0) + Phosphate  (cytosol)

31. Phosphatidylserine syntase (n-C16:0), EC 2.7.8.8
   CDP-1,2-dihexadecanoylglycerol + L-Serine => CMP + H+ + Phosphatidylserine (dihexadecanoyl, n-C16:0)  (cytosol)
   Genes: WP_034458882.1

32. Phosphatidylserine decarboxylase (n-C16:0), EC 4.1.1.65
   H+ + Phosphatidylserine (dihexadecanoyl, n-C16:0) => CO2 + Phosphatidylethanolamine (dihexadecanoyl, n-C16:0)  (cytosol)
   Genes: WP_034458880.1

33. Acyl-(acyl carrier protein):phosphate acyltransferase (C16:1)
   H+ + Cis-hexadec-9-enoyl-[acyl-carrier protein] (n-C16:1) + Phosphate => Acyl carrier protein + Hexadecanoyl-phosphate (n-C16:1)  (cytosol)
   Genes: WP_034459202.1 or (WP_011180466.1 and WP_034459202.1)

34. Acyl-phosphate:glycerol-3-phosphate acyltransferase (C16:1)
   Glycerol 3-phosphate + Hexadecanoyl-phosphate (n-C16:1) => 1-hexadec-9-enoyl-sn-glycerol 3-phosphate + H+ + Phosphate  (cytosol)
   Genes: WP_034459253.1

35. 1-hexadec-7-enoyl-sn-glycerol 3-phosphate O-acyltransferase (n-C16:1), EC 2.3.1.51
   1-hexadec-9-enoyl-sn-glycerol 3-phosphate + Cis-hexadec-9-enoyl-[acyl-carrier protein] (n-C16:1) => Acyl carrier protein + 1,2-dihexadec-9-enoyl-sn-glycerol 3-phosphate  (cytosol)
   Genes: WP_084790487.1

36. CDP-diacylglycerol synthetase (n-C16:1), EC 2.7.7.41
   CTP + H+ + 1,2-dihexadec-9-enoyl-sn-glycerol 3-phosphate => CDP-1,2-dihexadec-9-enoylglycerol + Diphosphate  (cytosol)
   Genes: WP_034459070.1

37. Phosphatidylglycerol synthase (n-C16:1), EC 2.7.8.5
   CDP-1,2-dihexadec-9-enoylglycerol + Glycerol 3-phosphate => CMP + H+ + Phosphatidylglycerophosphate (dihexadec-9-enoyl, n-C16:1)  (cytosol)
   Genes: WP_034460189.1

38. Phosphatidylglycerol phosphate phosphatase (n-C16:1), EC 3.1.3.27
   H2O + Phosphatidylglycerophosphate (dihexadec-9-enoyl, n-C16:1) => Phosphatidylglycerol (dihexadec-9-enoyl, n-C16:1) + Phosphate  (cytosol)

39. Phosphatidylserine syntase (n-C16:1), EC 2.7.8.8
   CDP-1,2-dihexadec-9-enoylglycerol + L-Serine => CMP + H+ + Phosphatidylserine (dihexadec-9-enoyl, n-C16:1)  (cytosol)

40. Phosphatidylserine decarboxylase (n-C16:1), EC 4.1.1.65
   H+ + Phosphatidylserine (dihexadec-9-enoyl, n-C16:1) => CO2 + Phosphatidylethanolamine (dihexadec-9enoyl, n-C16:1)  (cytosol)
   Genes: WP_034458880.1

41. Acyl-(acyl carrier protein):phosphate acyltransferase (C18:0)
   H+ + Octadecanoyl-ACP (n-C18:0ACP) + Phosphate => Acyl carrier protein + Octadecanoyl-phosphate (n-C18:0)  (cytosol)
   Genes: WP_034459202.1 or (WP_011180466.1 and WP_034459202.1)

42. Acyl-phosphate:glycerol-3-phosphate acyltransferase (C18:0)
   Glycerol 3-phosphate + Octadecanoyl-phosphate (n-C18:0) => 1-octadecanoyl-sn-glycerol 3-phosphate + H+ + Phosphate  (cytosol)
   Genes: WP_034459253.1

43. 1-octadecanoyl-sn-glycerol 3-phosphate O-acyltransferase (n-C18:0), EC 2.3.1.51
   1-octadecanoyl-sn-glycerol 3-phosphate + Octadecanoyl-ACP (n-C18:0ACP) => Acyl carrier protein + 1,2-dioctadecanoyl-sn-glycerol 3-phosphate  (cytosol)
   Genes: WP_084790487.1

44. CDP-diacylglycerol synthetase (n-C18:0), EC 2.7.7.41
   CTP + H+ + 1,2-dioctadecanoyl-sn-glycerol 3-phosphate => CDP-1,2-dioctadecanoylglycerol + Diphosphate  (cytosol)
   Genes: WP_034459070.1

45. Phosphatidylglycerol synthase (n-C18:0), EC 2.7.8.5
   CDP-1,2-dioctadecanoylglycerol + Glycerol 3-phosphate => CMP + H+ + Phosphatidylglycerophosphate (dioctadecanoyl, n-C18:0)  (cytosol)
   Genes: WP_034460189.1

46. Phosphatidylglycerol phosphate phosphatase (n-C18:0), EC 3.1.3.27
   H2O + Phosphatidylglycerophosphate (dioctadecanoyl, n-C18:0) => Phosphatidylglycerol (dioctadecanoyl, n-C18:0) + Phosphate  (cytosol)

47. Phosphatidylserine syntase (n-C18:0), EC 2.7.8.8
   CDP-1,2-dioctadecanoylglycerol + L-Serine => CMP + H+ + Phosphatidylserine (dioctadecanoyl, n-C18:0)  (cytosol)
   Genes: WP_034458882.1

48. Phosphatidylserine decarboxylase (n-C18:0), EC 4.1.1.65
   H+ + Phosphatidylserine (dioctadecanoyl, n-C18:0) => CO2 + Phosphatidylethanolamine (dioctadecanoyl, n-C18:0)  (cytosol)
   Genes: WP_034458880.1

49. Acyl-(acyl carrier protein):phosphate acyltransferase (C18:1)
   H+ + Cis-octadec-11-enoyl-[acyl-carrier protein] (n-C18:1) + Phosphate => Acyl carrier protein + Octadecanoyl-phosphate (n-C18:1)  (cytosol)
   Genes: WP_034459202.1 or (WP_011180466.1 and WP_034459202.1)

50. Acyl-phosphate:glycerol-3-phosphate acyltransferase (C18:1)
   Glycerol 3-phosphate + Octadecanoyl-phosphate (n-C18:1) => 1-octadec-11-enoyl-sn-glycerol 3-phosphate + H+ + Phosphate  (cytosol)
   Genes: WP_034459253.1

51. 1-octadec-7-enoyl-sn-glycerol 3-phosphate O-acyltransferase (n-C18:1), EC 2.3.1.51
   1-octadec-11-enoyl-sn-glycerol 3-phosphate + Cis-octadec-11-enoyl-[acyl-carrier protein] (n-C18:1) => Acyl carrier protein + 1,2-dioctadec-11-enoyl-sn-glycerol 3-phosphate  (cytosol)
   Genes: WP_084790487.1

52. CDP-diacylglycerol synthetase (n-C18:1), EC 2.7.7.41
   CTP + H+ + 1,2-dioctadec-11-enoyl-sn-glycerol 3-phosphate => CDP-1,2-dioctadec-11-enoylglycerol + Diphosphate  (cytosol)
   Genes: WP_034459070.1

53. Phosphatidylglycerol synthase (n-C18:1), EC 2.7.8.5
   CDP-1,2-dioctadec-11-enoylglycerol + Glycerol 3-phosphate => CMP + H+ + Phosphatidylglycerophosphate (dioctadec-11-enoyl, n-C18:1)  (cytosol)
   Genes: WP_034460189.1

54. Phosphatidylglycerol phosphate phosphatase (n-C18:1), EC 3.1.3.27
   H2O + Phosphatidylglycerophosphate (dioctadec-11-enoyl, n-C18:1) => Phosphatidylglycerol (dioctadec-11-enoyl, n-C18:1) + Phosphate  (cytosol)

55. Phosphatidylserine syntase (n-C18:1), EC 2.7.8.8
   CDP-1,2-dioctadec-11-enoylglycerol + L-Serine => CMP + H+ + Phosphatidylserine (dioctadec-11-enoyl, n-C18:1)  (cytosol)

56. Phosphatidylserine decarboxylase (n-C18:1), EC 4.1.1.65
   H+ + Phosphatidylserine (dioctadec-11-enoyl, n-C18:1) => CO2 + Phosphatidylethanolamine (dioctadec-11-enoyl, n-C18:1)  (cytosol)
   Genes: WP_034458880.1

57. Acylphosphatase (C18:1)
   H2O + Octadecanoyl-phosphate (n-C18:1) => 2 H+ + Octadecenoate (n-C18:1) + Phosphate  (cytosol)

58. Diacylglycerol kinase (n-C12:0)
   1,2-Diacyl-sn-glycerol (didodecanoyl, n-C12:0) + ATP => ADP + H+ + 1,2-didodecanoyl-sn-glycerol 3-phosphate  (cytosol)

59. Diacylglycerol kinase (n-C14:0)
   1,2-Diacyl-sn-glycerol (ditetradecanoyl, n-C14:0) + ATP => ADP + H+ + 1,2-ditetradecanoyl-sn-glycerol 3-phosphate  (cytosol)

60. Diacylglycerol kinase (n-C14:1)
   1,2-Diacyl-sn-glycerol (ditetradec-7-enoyl, n-C14:1) + ATP => ADP + H+ + 1,2-ditetradec-7-enoyl-sn-glycerol 3-phosphate  (cytosol)

61. Diacylglycerol kinase (n-C16:0), EC 2.7.1.107
   1,2-Diacyl-sn-glycerol (dihexadecanoyl, n-C16:0) + ATP => ADP + H+ + 1,2-dihexadecanoyl-sn-glycerol 3-phosphate  (cytosol)

62. Diacylglycerol kinase (n-C16:1)
   1,2-Diacyl-sn-glycerol (dihexadec-9-enoyl, n-C16:1) + ATP => ADP + H+ + 1,2-dihexadec-9-enoyl-sn-glycerol 3-phosphate  (cytosol)

63. Diacylglycerol kinase (n-C18:0)
   1,2-Diacyl-sn-glycerol (dioctadecanoyl, n-C18:0) + ATP => ADP + H+ + 1,2-dioctadecanoyl-sn-glycerol 3-phosphate  (cytosol)

64. Diacylglycerol kinase (n-C18:1)
   1,2-Diacyl-sn-glycerol (dioctadec-11-enoyl, n-C18:1) + ATP => ADP + H+ + 1,2-dioctadec-11-enoyl-sn-glycerol 3-phosphate  (cytosol)

65. Glycerol-3-phosphate dehydrogenase (NADP), EC 1.1.1.94
   Dihydroxyacetone phosphate + H+ + NADPH => Glycerol 3-phosphate + NADP+  (cytosol)
   Genes: WP_034458297.1

66. Glycerophosphodiester phosphodiesterase (Glycerophosphocholine), EC 3.1.4.46
   Sn-Glycero-3-phosphocholine + H2O => Choline + Glycerol 3-phosphate + H+  (cytosol)
   Genes: WP_034458402.1

67. Glycerophosphodiester phosphodiesterase (Glycerophosphoserine), EC 3.1.4.46
   Glycerophosphoserine + H2O => Glycerol 3-phosphate + H+ + L-Serine  (cytosol)
   Genes: WP_034458402.1

68. Glycerophosphodiester phosphodiesterase (Glycerophosphoglycerol), EC 3.1.4.46
   Glycerophosphoglycerol + H2O => Glycerol + Glycerol 3-phosphate + H+  (cytosol)
   Genes: WP_034458402.1

69. Glycerophosphodiester phosphodiesterase (Glycerophosphoinositol), EC 3.1.4.44
   Sn-Glycero-3-phospho-1-inositol + H2O => Glycerol 3-phosphate + H+ + Myo-Inositol  (cytosol)
   Genes: WP_034458402.1

70. Lysophospholipase L2 (2-acylglycerophosphotidate, n-C16:1)
   2-hexadec-9-enoyl-sn-glycerol 3-phosphate + H2O => Glycerol 3-phosphate + 2 H+ + Hexadecenoate (n-C16:1)  (cytosol)

71. Lysophospholipase L2 (2-acylglycerophosphoethanolamine, n-C12:0)
   2-Acyl-sn-glycero-3-phosphoethanolamine (n-C12:0) + H2O => Dodecanoate (n-C12:0) + Sn-Glycero-3-phosphoethanolamine + H+  (cytosol)

72. Glycerophosphodiester phosphodiesterase (Glycerophosphoethanolamine), EC 3.1.4.46
   Sn-Glycero-3-phosphoethanolamine + H2O => Ethanolamine + Glycerol 3-phosphate + H+  (cytosol)
   Genes: WP_034458402.1

73. Lysophospholipase L2 (2-acylglycerophosphoethanolamine, n-C14:0)
   2-Acyl-sn-glycero-3-phosphoethanolamine (n-C14:0) + H2O => Sn-Glycero-3-phosphoethanolamine + H+ + Tetradecanoate (n-C14:0)  (cytosol)

74. Lysophospholipase L2 (2-acylglycerophosphoethanolamine, n-C14:1)
   2-Acyl-sn-glycero-3-phosphoethanolamine (n-C14:1) + H2O => Sn-Glycero-3-phosphoethanolamine + H+ + Tetradecenoate (n-C14:1)  (cytosol)

75. Lysophospholipase L2 (2-acylglycerophosphoethanolamine, n-C16:0), EC 3.1.1.5
   2-Acyl-sn-glycero-3-phosphoethanolamine (n-C16:0) + H2O => Sn-Glycero-3-phosphoethanolamine + H+ + Hexadecanoate (n-C16:0)  (cytosol)

76. Lysophospholipase L2 (2-acylglycerophosphoethanolamine, n-C18:1)
   2-Acyl-sn-glycero-3-phosphoethanolamine (n-C18:1) + H2O => Sn-Glycero-3-phosphoethanolamine + H+ + Octadecenoate (n-C18:1)  (cytosol)

77. Phosphatidylglycerol phosphate phosphatase (periplasm, n-C14:0), EC 3.1.3.27
   H2O + Phosphatidylglycerophosphate (didodecanoyl, n-C12:0) => Phosphatidylglycerol (didodecanoyl, n-C12:0) + Phosphate  (periplasm)

78. Cardiolipin synthase (periplasmic, n-C12:0)
   2 Phosphatidylglycerol (didodecanoyl, n-C12:0) <=> Cardiolipin (tetradodecanoyl, n-C12:0) + Glycerol  (periplasm)
   Genes: WP_034458396.1

79. Cardiolipin hydrolase (periplasm, n-C12:0)
   Cardiolipin (tetradodecanoyl, n-C12:0) + H2O => H+ + 1,2-didodecanoyl-sn-glycerol 3-phosphate + Phosphatidylglycerol (didodecanoyl, n-C12:0)  (periplasm)

80. Phosphatidate phosphatase (periplasmic, n-C12:0)
   H2O + 1,2-didodecanoyl-sn-glycerol 3-phosphate => 1,2-Diacyl-sn-glycerol (didodecanoyl, n-C12:0) + Phosphate  (periplasm)

81. Cardiolipin synthase (periplasmic, n-C14:0)
   2 Phosphatidylglycerol (ditetradecanoyl, n-C14:0) <=> Cardiolipin (tetratetradecanoyl, n-C14:0) + Glycerol  (periplasm)
   Genes: WP_034458396.1

82. Cardiolipin hydrolase (periplasm, n-C14:0)
   Cardiolipin (tetratetradecanoyl, n-C14:0) + H2O => H+ + 1,2-ditetradecanoyl-sn-glycerol 3-phosphate + Phosphatidylglycerol (ditetradecanoyl, n-C14:0)  (periplasm)

83. Phosphatidate phosphatase (periplasmic, n-C14:0)
   H2O + 1,2-ditetradecanoyl-sn-glycerol 3-phosphate => 1,2-Diacyl-sn-glycerol (ditetradecanoyl, n-C14:0) + Phosphate  (periplasm)

84. Cardiolipin synthase (periplasmic, n-C14:1)
   2 Phosphatidylglycerol (ditetradec-7-enoyl, n-C14:1) <=> Cardiolipin (tetratetradec-7-enoyl, n-C14:1) + Glycerol  (periplasm)
   Genes: WP_034458396.1

85. Cardiolipin hydrolase (periplasm, n-C14:1)
   Cardiolipin (tetratetradec-7-enoyl, n-C14:1) + H2O => H+ + 1,2-ditetradec-7-enoyl-sn-glycerol 3-phosphate + Phosphatidylglycerol (ditetradec-7-enoyl, n-C14:1)  (periplasm)

86. Phosphatidate phosphatase (periplasmic, n-C14:1)
   H2O + 1,2-ditetradec-7-enoyl-sn-glycerol 3-phosphate => 1,2-Diacyl-sn-glycerol (ditetradec-7-enoyl, n-C14:1) + Phosphate  (periplasm)

87. Cardiolipin synthase (periplasmic, n-C16:0)
   2 Phosphatidylglycerol (dihexadecanoyl, n-C16:0) <=> Cardiolipin (tetrahexadecanoyl, n-C16:0) + Glycerol  (periplasm)
   Genes: WP_034458396.1

88. Cardiolipin hydrolase (periplasm, n-C16:0)
   Cardiolipin (tetrahexadecanoyl, n-C16:0) + H2O => H+ + 1,2-dihexadecanoyl-sn-glycerol 3-phosphate + Phosphatidylglycerol (dihexadecanoyl, n-C16:0)  (periplasm)

89. Phosphatidate phosphatase (periplasmic, n-C16:0), EC 3.1.3.4
   H2O + 1,2-dihexadecanoyl-sn-glycerol 3-phosphate => 1,2-Diacyl-sn-glycerol (dihexadecanoyl, n-C16:0) + Phosphate  (periplasm)

90. Cardiolipin synthase (periplasmic, n-C16:1)
   2 Phosphatidylglycerol (dihexadec-9-enoyl, n-C16:1) <=> Cardiolipin (tetrahexadec-9-enoyl, n-C16:1) + Glycerol  (periplasm)
   Genes: WP_034458396.1

91. Cardiolipin hydrolase (periplasm, n-C16:1)
   Cardiolipin (tetrahexadec-9-enoyl, n-C16:1) + H2O => H+ + 1,2-dihexadec-9-enoyl-sn-glycerol 3-phosphate + Phosphatidylglycerol (dihexadec-9-enoyl, n-C16:1)  (periplasm)

92. Phosphatidate phosphatase (periplasmic, n-C16:1)
   H2O + 1,2-dihexadec-9-enoyl-sn-glycerol 3-phosphate => 1,2-Diacyl-sn-glycerol (dihexadec-9-enoyl, n-C16:1) + Phosphate  (periplasm)

93. Phospholipase A1 (phosphatidate, n-C16:1) (periplasm)
   H2O + 1,2-dihexadec-9-enoyl-sn-glycerol 3-phosphate => 2-hexadec-9-enoyl-sn-glycerol 3-phosphate + Hexadecenoate (n-C16:1)  (periplasm)

94. Cardiolipin synthase (periplasmic, n-C18:0)
   2 Phosphatidylglycerol (dioctadecanoyl, n-C18:0) <=> Cardiolipin (tetraoctadecanoyl, n-C18:0) + Glycerol  (periplasm)
   Genes: WP_034458396.1

95. Cardiolipin hydrolase (periplasm, n-C18:0)
   Cardiolipin (tetraoctadecanoyl, n-C18:0) + H2O => H+ + 1,2-dioctadecanoyl-sn-glycerol 3-phosphate + Phosphatidylglycerol (dioctadecanoyl, n-C18:0)  (periplasm)

96. Phosphatidate phosphatase (periplasmic, n-C18:0)
   H2O + 1,2-dioctadecanoyl-sn-glycerol 3-phosphate => 1,2-Diacyl-sn-glycerol (dioctadecanoyl, n-C18:0) + Phosphate  (periplasm)

97. Cardiolipin synthase (periplasmic, n-C18:1)
   2 Phosphatidylglycerol (dioctadec-11-enoyl, n-C18:1) <=> Cardiolipin (tetraoctadec-11-enoyl, n-C18:1) + Glycerol  (periplasm)
   Genes: WP_034458396.1

98. Cardiolipin hydrolase (periplasm, n-C18:1)
   Cardiolipin (tetraoctadec-11-enoyl, n-C18:1) + H2O => H+ + 1,2-dioctadec-11-enoyl-sn-glycerol 3-phosphate + Phosphatidylglycerol (dioctadec-11-enoyl, n-C18:1)  (periplasm)

99. Phosphatidate phosphatase (periplasmic, n-C18:1)
   H2O + 1,2-dioctadec-11-enoyl-sn-glycerol 3-phosphate => 1,2-Diacyl-sn-glycerol (dioctadec-11-enoyl, n-C18:1) + Phosphate  (periplasm)

100. Phosphatidylglycerol phosphate phosphatase (periplasm, n-C14:0)
   H2O + Phosphatidylglycerophosphate (ditetradecanoyl, n-C14:0) => Phosphatidylglycerol (ditetradecanoyl, n-C14:0) + Phosphate  (periplasm)

101. Phosphatidylglycerol phosphate phosphatase (periplasm, n-C14:1)
   H2O + Phosphatidylglycerophosphate (ditetradec-7-enoyl, n-C14:1) => Phosphatidylglycerol (ditetradec-7-enoyl, n-C14:1) + Phosphate  (periplasm)

102. Phosphatidylglycerol phosphate phosphatase (periplasm, n-C16:0), EC 3.1.3.27
   H2O + Phosphatidylglycerophosphate (dihexadecanoyl, n-C16:0) => Phosphatidylglycerol (dihexadecanoyl, n-C16:0) + Phosphate  (periplasm)

103. Phosphatidylglycerol phosphate phosphatase (periplasm, n-C16:1), EC 3.1.3.27
   H2O + Phosphatidylglycerophosphate (dihexadec-9-enoyl, n-C16:1) => Phosphatidylglycerol (dihexadec-9-enoyl, n-C16:1) + Phosphate  (periplasm)

104. Phosphatidylglycerol phosphate phosphatase (periplasm, n-C18:0), EC 3.1.3.27
   H2O + Phosphatidylglycerophosphate (dioctadecanoyl, n-C18:0) => Phosphatidylglycerol (dioctadecanoyl, n-C18:0) + Phosphate  (periplasm)

105. Phosphatidylglycerol phosphate phosphatase (periplasm, n-C18:1), EC 3.1.3.27
   H2O + Phosphatidylglycerophosphate (dioctadec-11-enoyl, n-C18:1) => Phosphatidylglycerol (dioctadec-11-enoyl, n-C18:1) + Phosphate  (periplasm)

106. Phospholipase A1 (phosphatidylethanolamine, n-C12:0) (periplasm)
   H2O + Phosphatidylethanolamine (didodecanoyl, n-C12:0) => 2-Acyl-sn-glycero-3-phosphoethanolamine (n-C12:0) + Dodecanoate (n-C12:0) + H+  (periplasm)

107. Phospholipase A1 (phosphatidylethanolamine, n-C14:0) (periplasm)
   H2O + Phosphatidylethanolamine (ditetradecanoyl, n-C14:0) => 2-Acyl-sn-glycero-3-phosphoethanolamine (n-C14:0) + H+ + Tetradecanoate (n-C14:0)  (periplasm)

108. Phospholipase A1 (phosphatidylethanolamine, n-C14:1) (periplasm)
   H2O + Phosphatidylethanolamine (ditetradec-7-enoyl, n-C14:1) => 2-Acyl-sn-glycero-3-phosphoethanolamine (n-C14:1) + H+ + Tetradecenoate (n-C14:1)  (periplasm)

109. Phospholipase A1 (phosphatidylethanolamine, n-C16:0) (periplasm), EC 3.1.1.32
   H2O + Phosphatidylethanolamine (dihexadecanoyl, n-C16:0) => 2-Acyl-sn-glycero-3-phosphoethanolamine (n-C16:0) + H+ + Hexadecanoate (n-C16:0)  (periplasm)

110. Phospholipase A1 (phosphatidylethanolamine, n-C18:1) (periplasm)
   H2O + Phosphatidylethanolamine (dioctadec-11-enoyl, n-C18:1) => 2-Acyl-sn-glycero-3-phosphoethanolamine (n-C18:1) + H+ + Octadecenoate (n-C18:1)  (periplasm)

111. Phospholipase A2 (phosphatidylethanolamine, n-C18:0) (periplasm)
   H2O + Phosphatidylethanolamine (dioctadecanoyl, n-C18:0) => 1-Acyl-sn-glycero-3-phosphoethanolamine (n-C18:0) + H+ + Octadecanoate (n-C18:0)  (periplasm)

112. Lysophospholipase L1 (2-acylglycerophosphoethanolamine, n-C18:0) (periplasm)
   1-Acyl-sn-glycero-3-phosphoethanolamine (n-C18:0) + H2O => Sn-Glycero-3-phosphoethanolamine + H+ + Octadecanoate (n-C18:0)  (periplasm)

113. Sulfite reductase
   5 H+ + 3 NADH + Sulfite => 3 H2O + Hydrogen sulfide + 3 NAD+  (cytosol)

Subsystem: Glycerophospholipid metabolism